MapMan bin: Coenzyme metabolism > coenzyme A biosynthesis > pantothenate biosynthesis > ketopantoate hydroxymethyltransferase
Species: Phyllostachys edulis
Database: MapMan bin assignment (PLAZA 5.0)
Identifier: 7.4.1.1
Parent bin: Coenzyme metabolism > coenzyme A biosynthesis > pantothenate biosynthesis

Genes assigned to this bin (1):
- PH02Gene10878
